L-arginine biosynthesis in Pseudolabrys taiwanensis

Class: Amino-acid biosynthesis. Proteins placed by automatic annotation (unreviewed entries).

Sub-pathway: N(2)-acetyl-L-ornithine from L-glutamate
Step 1 of 4: amino-acid N-acetyltransferase (EC 2.3.1.1); glutamate N-acetyltransferase (EC 2.3.1.35). Genes: argJ (DW352_16835, A0A345ZYP8)
  L-glutamate + acetyl-CoA = N-acetyl-L-glutamate + CoA + H(+) [RHEA:24292]
  N(2)-acetyl-L-ornithine + L-glutamate = N-acetyl-L-glutamate + L-ornithine [RHEA:15349]
Step 2 of 4: acetylglutamate kinase (EC 2.7.2.8). Genes: argB (DW352_21260, A0A346A0Y0)
  N-acetyl-L-glutamate + ATP = N-acetyl-L-glutamyl 5-phosphate + ADP [RHEA:14629]
Step 3 of 4: N-acetyl-gamma-glutamyl-phosphate reductase (EC 1.2.1.38). Genes: argC (DW352_07495, A0A345ZTX6)
  N-acetyl-L-glutamate 5-semialdehyde + phosphate + NADP(+) = N-acetyl-L-glutamyl 5-phosphate + NADPH + H(+) [RHEA:21588]
Step 4 of 4: acetylornithine transaminase (EC 2.6.1.11). Genes: argD (DW352_22175, A0A346A4S7)
  N(2)-acetyl-L-ornithine + 2-oxoglutarate = N-acetyl-L-glutamate 5-semialdehyde + L-glutamate [RHEA:18049]

Sub-pathway: carbamoyl phosphate from bicarbonate
Step 1 of 1: carbamoyl-phosphate synthase (glutamine-hydrolyzing) (EC 6.3.5.5). Genes: carA (DW352_13505, A0A345ZWY9)
  hydrogencarbonate + L-glutamine + 2 ATP + H2O = carbamoyl phosphate + L-glutamate + 2 ADP + phosphate + 2 H(+) [RHEA:18633]
  L-glutamine + H2O = L-glutamate + NH4(+) [RHEA:15889]
Step 1 of 1: carbamoyl-phosphate synthase (glutamine-hydrolyzing) (EC 6.3.5.5); carbamoyl-phosphate synthase (ammonia) (EC 6.3.4.16). Genes: carB (DW352_13560, A0A345ZWZ8)
  hydrogencarbonate + L-glutamine + 2 ATP + H2O = carbamoyl phosphate + L-glutamate + 2 ADP + phosphate + 2 H(+) [RHEA:18633]
  hydrogencarbonate + NH4(+) + 2 ATP = carbamoyl phosphate + 2 ADP + phosphate + 2 H(+) [RHEA:18029]

Sub-pathway: L-arginine from L-ornithine and carbamoyl phosphate
Step 2 of 3: argininosuccinate synthase (EC 6.3.4.5). Genes: argG (DW352_19630, A0A346A040)
  L-citrulline + L-aspartate + ATP = 2-(N(omega)-L-arginino)succinate + AMP + diphosphate + H(+) [RHEA:10932]
Step 3 of 3: argininosuccinate lyase (EC 4.3.2.1). Genes: argH (DW352_22390, A0A346A1I0)
  2-(N(omega)-L-arginino)succinate = fumarate + L-arginine [RHEA:24020]
